EMBL GEMs Thermotoga maritima MSB8: Exchange and demand reactions
Organism: Thermotoga maritima MSB8
104 reactions.

Boundary reactions, extracellular space, both ways: (S)-Propane-1,2-diol; D-Glucose; H2O; H+; Bicarbonate; L-Leucine; 4-Aminobenzoate; L-Alanine; Chloride; 5-Methylthio-D-ribose; L-Arabinose; Alpha-L-Arabinan (3 subunits); L Arabinitol; Acetaldehyde; Phosphate; Riboflavin; Ammonium; D-Alanyl-D-alanine; L-Asparagine; L-Threonine; Allantoin; Maltose; Maltotriose; Starch n=1200 repeat units (300 repeat units amylose, 900 repeat units amylopectin, corresponds to potatoe starch); Amylose (n=300 repeat units, alpha-1,4-glc); Fe3+; Potassium; Cellobiose; Butyrate (n-C4:0); Benzoate; Calcium; Cellulose (n=6 repeating units); Cellulose (n=4 repeating units); Magnesium; Mn2+; Co2+; Zinc; Succinate; CO2; Cu2+; O2; L-Glutamate; Dihydroxyacetone; Dimethyl sulfide; Dimethyl sulfoxide; Deoxyribose; Celluose (n=500 repeating units, beta-1,4 glc); Fe2+; L-Fucose; Glycerophosphoglycerol; D-Galactose; Galactomannan(n=4 repeat units mannose, alpha-1,4 man); Galactomannan (n=600 repeat units mannose, alpha-1,4 man); Galactomannan(n=6 repeat units mannose, alpha-1,4 man); D-Gluconate; Glucomannan (n=4 repeat units, glc beta-1,4 man); Glucomannan (n=600 repeat units, glc beta-1,4 man); Glucomannan (n=6 repeat units, glc beta-1,4 man); Beta-1,3/1,4-glucan (Barley, n=1500, Glc beta1->3,4 Glc); Beta-1,3/1,4-glucan (Barley, n=6, Glc beta1->3,4 Glc); Beta-1,3/1,4-glucan (Barley, n=4, Glc beta1->3,4 Glc); Glycerol 3-phosphate; Glycolate; Glycogen (n=1500 repeat units) (glc alpha 1,4/6 glc); Glycerol; Guanine; Hydrogen sulfide; L-Histidine; Hypoxanthine; L-Isoleucine; Myo-Inositol; Alpha L Arabinan; Lactose; Laminaribiose; Laminarin (n=30 repeat units, beta -1,3 glc); Maltotetraose; Mannobiose (beta-1,4); Mannotriose (beta-1,4); Mannotetraose; Melibiose; Undecaprenyl-diphospho-N-acetylmuramoyl-(N-acetylglucosamine)-L-ala-D-glu-meso-2,6-diaminopimeloyl-D-ala-D-ala; Undecaprenyl diphosphate; Nitrous oxide; Putrescine; Pullulan (n=1200 repeat units, alpha-1,4 and alph-1,6 bounds); Sulfate; L-Valine; Raffinose; Spermidine; D-Ribose; L-Rhamnose; Sulfur; Sucrose; Trehalose; Undecaprenyl phosphate; Uracil; Xylan (12 backbone units, 3 glcur side chain); Xylan (4 backbone units, 1 glcur side chain); Xylan (8 backbone units, 2 glcur side chain); Xylotriose; D-Xylose; Xylobiose.
Boundary reactions, cytosol, leaves the system: 4-Hydroxy-benzyl alcohol; 5'-deoxyribose.